# Benzoate degradation - Mycolicibacterium duvalii
KEGG pathway mdu00362
Organism: Mycolicibacterium duvalii (Prokaryotes > Bacteria > Actinomycetota > Mycolicibacterium)
The steps and any description are KEGG's general ones. This genome's genes are matched to them by orthology.
Class: Metabolism > Xenobiotics biodegradation and metabolism

Catechol ortho-cleavage, catechol => 3-oxoadipate (module M00568, partly present)
Step 1: Catechol => cis,cis-Muconate. Catechol + Oxygen <=> cis,cis-Muconate (R00817, EC 1.13.11.1). Catalysed by catechol 1,2-dioxygenase: catA (MDUV_39950).
Step 2: cis,cis-Muconate <=> (S)-5-Oxo-2,5-dihydrofuran-2-acetate. Reaction R06989. No gene is listed for this step.
Step 3: (S)-5-Oxo-2,5-dihydrofuran-2-acetate <=> 2-Oxo-2,3-dihydrofuran-5-acetate (R06990, EC 5.3.3.4). Catalysed by muconolactone D-isomerase: MDUV_39940.
Step 4: 2-Oxo-2,3-dihydrofuran-5-acetate => 3-Oxoadipate. 2-Oxo-2,3-dihydrofuran-5-acetate + H2O <=> 3-Oxoadipate (R02991, EC 3.1.1.24). Catalysed by 3-oxoadipate enol-lactonase: pcaD (MDUV_40040).

Further reactions
  Cyclohexane-1-carboxylate => Cyclohexane-1-carbonyl-CoA. Cyclohexane-1-carboxylate + CoA + ATP <=> Cyclohexane-1-carbonyl-CoA + AMP + Diphosphate (R05620, EC 6.2.1.-). Catalysed by cyclohexanecarboxylate-CoA ligase: MDUV_20140, MDUV_31310.
  2-Hydroxycyclohexane-1-carbonyl-CoA => 2-Oxocyclohexane-1-carbonyl-CoA. 2-Hydroxycyclohexane-1-carbonyl-CoA + NAD+ <=> 2-Oxocyclohexane-1-carbonyl-CoA + NADH + H+ (R05582, EC 1.1.1.-). Catalysed by 2-hydroxycyclohexanecarboxyl-CoA dehydrogenase: MDUV_03540, fabG_1 (MDUV_04900), MDUV_05230, MDUV_11050, MDUV_46790.
  Cyclohexane-1-carboxylate => trans-4-Hydroxycyclohexanecarboxylate. Cyclohexane-1-carboxylate + 2 Reduced ferredoxin + Oxygen + 2 H+ <=> trans-4-Hydroxycyclohexanecarboxylate + 2 Oxidized ferredoxin + H2O (R13327, EC 1.14.15.40). Catalysed by 3-phenylpropionate/trans-cinnamate dioxygenase ferredoxin reductase component: MDUV_19360, MDUV_34810.
  2-Hydroxy-2,4-pentadienoate => 4-Hydroxy-2-oxopentanoate. 2-Hydroxy-2,4-pentadienoate + H2O <=> 4-Hydroxy-2-oxopentanoate (R02601, EC 4.2.1.80). Catalysed by 2-keto-4-pentenoate hydratase: MDUV_49640.
  4-Hydroxy-2-oxopentanoate => Acetaldehyde + Pyruvate. Acetaldehyde + Pyruvate <=> 4-Hydroxy-2-oxopentanoate (R00750, EC 4.1.3.39). Catalysed by 4-hydroxy 2-oxovalerate aldolase: bphI-2 (MDUV_49660).
  Acetaldehyde <=> Acetyl-CoA. Acetaldehyde + CoA + NAD+ <=> Acetyl-CoA + NADH + H+ (R00228, EC 1.2.1.10). Catalysed by acetaldehyde dehydrogenase: mhpF (MDUV_49650).
  3-Oxoadipyl-CoA => Succinyl-CoA + Acetyl-CoA. Succinyl-CoA + Acetyl-CoA <=> CoA + 3-Oxoadipyl-CoA (R00829, EC 2.3.1.16). Catalysed by acetyl-CoA acyltransferase: MDUV_04630, MDUV_00180, MDUV_01320, ltp1 (MDUV_54360), MDUV_17230, fadA (MDUV_19500), MDUV_19970, MDUV_25110.
  2-Carboxy-2,5-dihydro-5-oxofuran-2-acetate <=> 2-Oxo-2,3-dihydrofuran-5-acetate. 2-Carboxy-2,5-dihydro-5-oxofuran-2-acetate <=> 2-Oxo-2,3-dihydrofuran-5-acetate + CO2 (R03470, EC 4.1.1.44). Catalysed by 4-carboxymuconolactone decarboxylase: MDUV_04580, MDUV_04820, MDUV_04940, pcaC_6 (MDUV_50470), pcaC_2 (MDUV_23690), MDUV_24060, pcaC_4 (MDUV_39730).
  3-Hydroxypimeloyl-CoA => 3-Oxopimeloyl-CoA. 3-Hydroxypimeloyl-CoA + NAD+ <=> 3-Oxopimeloyl-CoA + NADH + H+ (R05305, EC 1.1.1.35). Catalysed by 3-hydroxyacyl-CoA dehydrogenase / enoyl-CoA hydratase / 3-hydroxybutyryl-CoA epimerase: MDUV_51180.
  3-Oxopimeloyl-CoA => Glutaryl-CoA. 3-Oxopimeloyl-CoA + CoA <=> Glutaryl-CoA + Acetyl-CoA (R05586, EC 2.3.1.16). Catalysed by acetyl-CoA acyltransferase: MDUV_04630, MDUV_00180, MDUV_01320, ltp1, MDUV_17230, fadA, MDUV_19970, MDUV_25110.
  Glutaryl-CoA => Crotonoyl-CoA. Glutaryl-CoA + Electron-transferring flavoprotein <=> Crotonoyl-CoA + Reduced electron-transferring flavoprotein + CO2 (R02488, EC 1.3.8.6). Catalysed by glutaryl-CoA dehydrogenase: MDUV_00360.
  Crotonoyl-CoA => (S)-3-Hydroxybutanoyl-CoA. (S)-3-Hydroxybutanoyl-CoA <=> Crotonoyl-CoA + H2O (R03026, EC 4.2.1.17). Catalysed by enoyl-CoA hydratase: MDUV_00270, echA14 (MDUV_19000), echA12 (MDUV_16130), echA17 (MDUV_24330), MDUV_05780, MDUV_54440; 3-hydroxyacyl-CoA dehydrogenase / enoyl-CoA hydratase / 3-hydroxybutyryl-CoA epimerase: MDUV_51180.
  (S)-3-Hydroxybutanoyl-CoA => Acetoacetyl-CoA. (S)-3-Hydroxybutanoyl-CoA + NADP+ <=> Acetoacetyl-CoA + NADPH + H+ (R01976, EC 1.1.1.157). Catalysed by 3-hydroxybutyryl-CoA dehydrogenase: fadB2 (MDUV_37610).
  Acetoacetyl-CoA => Acetyl-CoA. 2 Acetyl-CoA <=> CoA + Acetoacetyl-CoA (R00238, EC 2.3.1.16, 2.3.1.9). Catalysed by acetyl-CoA C-acetyltransferase: MDUV_19970, MDUV_25110, MDUV_03640, MDUV_05270, MDUV_00300, fadA6 (MDUV_49190), MDUV_49360, MDUV_49860, MDUV_51170, MDUV_52390, MDUV_52860, MDUV_12560, MDUV_20120, MDUV_20400, MDUV_25230, MDUV_31500, MDUV_39430, MDUV_40600; acetyl-CoA acyltransferase: MDUV_04630, MDUV_00180, MDUV_01320, ltp1, MDUV_17230, fadA, MDUV_19970, MDUV_25110.
  Benzoate => (1R,6S)-1,6-Dihydroxycyclohexa-2,4-diene-1-carboxylate. Benzoate + NADH + H+ + Oxygen <=> (1R,6S)-1,6-Dihydroxycyclohexa-2,4-diene-1-carboxylate + NAD+ (R05621, EC 1.14.12.10). Catalysed by benzoate/toluate 1,2-dioxygenase subunit alpha: MDUV_39980; benzoate/toluate 1,2-dioxygenase subunit beta: MDUV_39990; benzoate/toluate 1,2-dioxygenase reductase component: MDUV_40000.
  Benzoate => (1R,6S)-1,6-Dihydroxycyclohexa-2,4-diene-1-carboxylate. Benzoate + NADPH + H+ + Oxygen <=> (1R,6S)-1,6-Dihydroxycyclohexa-2,4-diene-1-carboxylate + NADP+ (R05622, EC 1.14.12.10). Catalysed by benzoate/toluate 1,2-dioxygenase subunit alpha: MDUV_39980; benzoate/toluate 1,2-dioxygenase subunit beta: MDUV_39990; benzoate/toluate 1,2-dioxygenase reductase component: MDUV_40000.

Compounds on the reference map, across all species
Pyruvate; Acetyl-CoA; Oxaloacetate; Acetaldehyde; Catechol; Succinyl-CoA; Phenol; 4-Hydroxybenzoate; Benzoate; 2,3-Dihydroxybenzoate; 3,4-Dihydroxybenzoate; Acetoacetyl-CoA; Benzoyl-CoA; Glutaryl-CoA; Hydroquinone; 3-Hydroxybenzoate; 2-Hydroxy-2,4-pentadienoate; 2,5-Dihydroxybenzoate; 2-Hydroxymuconate semialdehyde; 3-Oxoadipate; Crotonoyl-CoA; Pimeloyl-CoA; (S)-3-Hydroxybutanoyl-CoA; 3-Carboxy-cis,cis-muconate; 2-Carboxy-2,5-dihydro-5-oxofuran-2-acetate; Benzene; Resorcinol; 2-Maleylacetate; 3-Oxoadipyl-CoA; Glutaconyl-1-CoA; cis,cis-Muconate; 2-Hydroxymuconate; 4-Methoxybenzoate; Benzene-1,2,4-triol; 4-Hydroxybenzoyl-CoA; gamma-Oxalocrotonate; 2-Oxo-2,3-dihydrofuran-5-acetate; 4-Hydroxy-2-oxopentanoate; 2-Pyrone-4,6-dicarboxylate; 3-Hydroxy-cis,cis-muconate; 4-Oxocyclohexanecarboxylate; cis-1,2-Dihydrobenzene-1,2-diol; 4-Carboxy-4-hydroxy-2-oxoadipate; (1E,3E)-4-Hydroxybuta-1,3-diene-1,2,4-tricarboxylate; trans-4-Hydroxycyclohexanecarboxylate; (1E)-4-Oxobut-1-ene-1,2,4-tricarboxylate; 3-Carboxy-2-hydroxymuconate semialdehyde; 4-Carboxy-2-hydroxymuconate semialdehyde; 3-Carboxy-2,5-dihydro-5-oxofuran-2-acetate; 2-Hydroxy-2-hydropyrone-4,6-dicarboxylate; Parapyruvate; 4-Methylene-2-oxoglutarate; (1R,6S)-1,6-Dihydroxycyclohexa-2,4-diene-1-carboxylate; Cyclohexa-1,5-diene-1-carbonyl-CoA; 2-Aminobenzenesulfonate; 3-Sulfocatechol; 3-Hydroxypimeloyl-CoA; 3-Oxopimeloyl-CoA; 6-Carboxyhex-2-enoyl-CoA; 6-Hydroxycyclohex-1-ene-1-carbonyl-CoA; Cyclohexa-2,5-diene-1-carbonyl-CoA; Cyclohexa-1,4-diene-1-carbonyl-CoA; Cyclohex-1-ene-1-carbonyl-CoA; 2-Hydroxycyclohexane-1-carbonyl-CoA; 2-Oxocyclohexane-1-carbonyl-CoA; 6-Oxocyclohex-1-ene-1-carbonyl-CoA; Cyclohexane-1-carboxylate; Cyclohexane-1-carbonyl-CoA; 5-Carboxy-2-pentenoyl-CoA; (S)-5-Oxo-2,5-dihydrofuran-2-acetate; 3,4-Didehydroadipyl-CoA; 3,4-Didehydroadipyl-CoA semialdehyde; 2,3-Epoxy-2,3-dihydrobenzoyl-CoA; 2,6-Dihydroxybenzoate; cis-4-Hydroxycyclohexane-1-carboxylate; 4-Oxocyclohex-2-ene-1-carboxylate; 4-Oxocyclohex-2,5-dienecarboxylate

Related pathways
  Glycolysis / Gluconeogenesis; Citrate cycle (TCA cycle); Tyrosine metabolism; Phenylalanine metabolism; Chlorocyclohexane and chlorobenzene degradation; Aminobenzoate degradation; Folate biosynthesis
